Tricarboxylic acid cycle in Caulobacter zeae

Class: Carbohydrate metabolism. Proteins placed by automatic annotation (unreviewed entries).

Sub-pathway: isocitrate from oxaloacetate
Step 1 of 2: citrate synthase (unknown stereospecificity) (EC 2.3.3.16); citrate (Si)-synthase (EC 2.3.3.1). Genes: SGCZBJ_24850 (A0A2N5CYH5), gltA (SGCZBJ_10015, A0A2N5DKT9)
  oxaloacetate + acetyl-CoA + H2O = citrate + CoA + H(+) [RHEA:16845]
Step 2 of 2: aconitate hydratase (EC 4.2.1.3); 2-methylisocitrate dehydratase (EC 4.2.1.99). Genes: acnA (SGCZBJ_23475, A0A2N5CXT3)
  citrate = D-threo-isocitrate [RHEA:10336]
  (2S,3R)-3-hydroxybutane-1,2,3-tricarboxylate = 2-methyl-cis-aconitate + H2O [RHEA:17941]

Sub-pathway: succinate from succinyl-CoA (ligase route)
Step 1 of 1: succinate--CoA ligase (ADP-forming) (EC 6.2.1.5); succinate--CoA ligase (GDP-forming) (EC 6.2.1.4). Genes: sucD (SGCZBJ_05270, A0A2N5DNX8)
  succinate + ATP + CoA = succinyl-CoA + ADP + phosphate [RHEA:17661]
  GTP + succinate + CoA = succinyl-CoA + GDP + phosphate [RHEA:22120]
Step 1 of 1: succinate--CoA ligase (ADP-forming) (EC 6.2.1.5); succinate--CoA ligase (GDP-forming) (EC 6.2.1.4); malate--CoA ligase (EC 6.2.1.9). Genes: sucC (SGCZBJ_05275, A0A2N5DNY4)
  succinate + ATP + CoA = succinyl-CoA + ADP + phosphate [RHEA:17661]
  GTP + succinate + CoA = succinyl-CoA + GDP + phosphate [RHEA:22120]
  (S)-malate + ATP + CoA = (S)-malyl-CoA + ADP + phosphate [RHEA:26193]

Sub-pathway: fumarate from succinate (eukaryal route)
Step 1 of 1: succinate dehydrogenase (EC 1.3.5.1). Genes: SGCZBJ_14150 (A0A2N5DEC1), SGCZBJ_14145 (A0A2N5DEC9)
  a quinone + succinate = fumarate + a quinol [RHEA:40523]

Sub-pathway: (S)-malate from fumarate
Step 1 of 1: fumarate hydratase (EC 4.2.1.2). Genes: fumC (SGCZBJ_08390, A0A2N5DLB4)
  (S)-malate = fumarate + H2O [RHEA:12460]

Not placed at a step:
Other members. Genes: SGCZBJ_24855 (A0A2N5CYH8), sdhD (SGCZBJ_14155, A0A2N5DEB1)
